Protoporphyrin-IX biosynthesis in Atrichornis clamosus

Class: Porphyrin-containing compound metabolism. Proteins placed by automatic annotation (unreviewed entries).

Sub-pathway: 5-aminolevulinate from glycine
Step 1 of 1: 5-aminolevulinate synthase (EC 2.3.1.37). Genes: Alas1 (ATRCLA_R11795, A0A852NYF0)
  succinyl-CoA + glycine + H(+) = 5-aminolevulinate + CO2 + CoA [RHEA:12921]

Sub-pathway: coproporphyrinogen-III from 5-aminolevulinate
Step 1 of 4: porphobilinogen synthase (EC 4.2.1.24). Genes: Alad (ATRCLA_R04976, A0A852PDP8)
  2 5-aminolevulinate = porphobilinogen + 2 H2O + H(+) [RHEA:24064]
Step 3 of 4: uroporphyrinogen-III synthase (EC 4.2.1.75). Genes: Uros (ATRCLA_R03308, A0A852NY35)
  hydroxymethylbilane = uroporphyrinogen III + H2O [RHEA:18965]
Step 4 of 4: uroporphyrinogen decarboxylase (EC 4.1.1.37). Genes: Urod (ATRCLA_R10279, A0A852PFD5)
  uroporphyrinogen III + 4 H(+) = coproporphyrinogen III + 4 CO2 [RHEA:19865]
  uroporphyrinogen I + 4 H(+) = coproporphyrinogen I + 4 CO2 [RHEA:31239]

Sub-pathway: protoporphyrinogen-IX from coproporphyrinogen-III (O2 route)
Step 1 of 1: coproporphyrinogen oxidase (EC 1.3.3.3). Genes: Cpox (ATRCLA_R04407, A0A852PL28)
  coproporphyrinogen III + O2 + 2 H(+) = protoporphyrinogen IX + 2 CO2 + 2 H2O [RHEA:18257]

Not placed at a step:
Other members. Genes: Hmbs (ATRCLA_R12622, A0A852NU69)
